MapMan bin: Phytohormone action > jasmonic acid
Species: Micromonas commoda
Database: MapMan bin assignment (PLAZA 5.0)
Identifier: 11.7
Parent bin: Phytohormone action
Child terms with annotated genes: Phytohormone action > jasmonic acid > biosynthesis (1)

Phytohormone action > jasmonic acid > biosynthesis (1):
MCO09G755
